Folate Metabolism in Thermanaeromonas toyohensis ToBE
Subsystem of EMBL GEMs Thermanaeromonas toyohensis ToBE, a genome-scale metabolic model of Thermanaeromonas toyohensis ToBE. It holds 8 reactions and 9 genes.
The model file names no subsystems; reactions are grouped by the subsystem or pathway that their identifiers have in BiGG, VMH, KEGG or MetaCyc, so a group may be only a fragment of its pathway.

1. Formate-tetrahydrofolate ligase (FTHFLi), EC 6.3.4.3
   ATP + Formate + 5,6,7,8-Tetrahydrofolate → 10-Formyltetrahydrofolate + ADP + Phosphate  (cytosol)
   Genes: WP_084666879.1

2. Methenyltetrahydrofolate cyclohydrolase (MTHFC), EC 3.5.4.9
   H2O + 5,10-Methenyltetrahydrofolate ⇌ 10-Formyltetrahydrofolate + H+  (cytosol)
   Genes: WP_084665948.1 or WP_084666879.1

3. Glycolaldehyde dehydrogenase (GCALDD), EC 1.2.1.21
   Glycolaldehyde + H2O + NAD+ → Glycolate + 2 H+ + NADH  (cytosol)

4. Glycine Cleavage System (GLYCL), EC 2.1.2.10
   Glycine + NAD+ + 5,6,7,8-Tetrahydrofolate → CO2 + 5,10-Methylenetetrahydrofolate + NADH + Ammonium  (cytosol)
   Genes: WP_084666589.1 or (WP_084663702.1 and WP_084666587.1 and WP_084666588.1 and WP_084666589.1 and WP_084666590.1)

5. Methylenetetrahydrofolate dehydrogenase (NADP) (MTHFD), EC 1.5.1.5
   5,10-Methylenetetrahydrofolate + NADP+ ⇌ 5,10-Methenyltetrahydrofolate + NADPH  (cytosol)
   Genes: WP_084665948.1 or WP_084666879.1

6. 5 10 methylenetetrahydrofolatereductase  NADPH (MTHFR3), EC 1.5.1.20
   2 H+ + 5,10-Methylenetetrahydrofolate + NADPH → 5-Methyltetrahydrofolate + NADP+  (cytosol)
   Genes: WP_084665681.1

7. 2-amino-4-hydroxy-6-hydroxymethyldihydropteridine diphosphokinase (HPPK)
   ATP + 2 Amino 4 hydroxy 6 hydroxymethyl 7 8 dihydropteridine → AMP + H+ + 2 Amino 4 hydroxy 6 hydroxymethyl 7 8 dihydropteridine diphosphate  (cytosol)
   Genes: WP_084666505.1

8. Dihydropteroate synthase (FOLD3), EC 2.5.1.15
   4-Aminobenzoate + 2 Amino 4 hydroxy 6 hydroxymethyl 7 8 dihydropteridine diphosphate → Dihydropteroate + Diphosphate  (cytosol)